MapMan bin: RNA processing > organelle machinery > RNA modification > C-to-U RNA editing > PPR-type RNA editing factor activities > RNA editing factor (REME1)
Species: Aegilops tauschii
Database: MapMan bin assignment (PLAZA 5.0)
Identifier: 16.11.3.3.4.23
Parent bin: RNA processing > organelle machinery > RNA modification > C-to-U RNA editing > PPR-type RNA editing factor activities

Genes assigned to this bin (1):
- AET7Gv20609000
